MapMan bin: External stimuli response > symbiont > symbiosis signalling pathway > ubiquitin E3 ligase (CERBERUS/LIN)
Species: Citrus clementina
Database: MapMan bin assignment (PLAZA 5.0)
Identifier: 26.10.1.9
Parent bin: External stimuli response > symbiont > symbiosis signalling pathway

Genes assigned to this bin (2):
- LOC18046132 (putative E3 ubiquitin-protein ligase LIN-1)
- Ciclev10007255m.g
